# Lysine degradation - Photorhabdus luminescens
KEGG pathway plui00310
Organism: Photorhabdus luminescens (Prokaryotes > Bacteria > Enterobacteria > Photorhabdus)
Genes are placed on KEGG's reference pathway by orthology. The organism may not use every step.
Class: Metabolism > Amino acid metabolism

[Reactions]
- 5-Oxopentanoate <=> Glutarate. 5-Oxopentanoate + NAD+ + H2O <=> Glutarate + NADH + H+ (R02401, EC 1.2.1.20). Catalysed by succinate-semialdehyde dehydrogenase / glutarate-semialdehyde dehydrogenase: gabD (CE143_05280).
- Crotonoyl-CoA => (S)-3-Hydroxybutanoyl-CoA. (S)-3-Hydroxybutanoyl-CoA <=> Crotonoyl-CoA + H2O (R03026, EC 4.2.1.17). Catalysed by 3-hydroxyacyl-CoA dehydrogenase / enoyl-CoA hydratase / 3-hydroxybutyryl-CoA epimerase: fadJ (CE143_16540); 3-hydroxyacyl-CoA dehydrogenase / enoyl-CoA hydratase / 3-hydroxybutyryl-CoA epimerase / enoyl-CoA isomerase: CE143_22355.
- (S)-3-Hydroxybutanoyl-CoA <=> Acetoacetyl-CoA. (S)-3-Hydroxybutanoyl-CoA + NAD+ <=> Acetoacetyl-CoA + NADH + H+ (R01975, EC 1.1.1.35). Catalysed by 3-hydroxyacyl-CoA dehydrogenase / enoyl-CoA hydratase / 3-hydroxybutyryl-CoA epimerase: fadJ; 3-hydroxyacyl-CoA dehydrogenase / enoyl-CoA hydratase / 3-hydroxybutyryl-CoA epimerase / enoyl-CoA isomerase: CE143_22355.
- (R)-2-Hydroxyglutarate <=> 2-Oxoglutarate (R13036, EC 1.1.-.-). Catalysed by (R)-2-hydroxyglutarate dehydrogenase: CE143_13345.
- [Dihydrolipoyllysine-residue succinyltransferase] S-glutaryldihydrolipoyllysine => Glutaryl-CoA. Glutaryl-CoA + Enzyme N6-(dihydrolipoyl)lysine <=> CoA + [Dihydrolipoyllysine-residue succinyltransferase] S-glutaryldihydrolipoyllysine (R02571, EC 2.3.1.61). Catalysed by 2-oxoglutarate dehydrogenase E2 component (dihydrolipoamide succinyltransferase): CE143_07265.
- Enzyme N6-(dihydrolipoyl)lysine => Enzyme N6-(lipoyl)lysine. Enzyme N6-(dihydrolipoyl)lysine + NAD+ <=> Enzyme N6-(lipoyl)lysine + NADH + H+ (R07618, EC 1.8.1.4). Catalysed by dihydrolipoyl dehydrogenase: lpdA (CE143_18280).
- Acetoacetate + Butanoyl-CoA => Acetoacetyl-CoA. Butanoyl-CoA + Acetoacetate <=> Butanoic acid + Acetoacetyl-CoA (R01365, EC 2.8.3.9). Catalysed by acetate CoA/acetoacetate CoA-transferase alpha subunit: CE143_18950; acetate CoA/acetoacetate CoA-transferase beta subunit: CE143_18955.
- 4-Trimethylammoniobutanal => 4-Trimethylammoniobutanoate. 4-Trimethylammoniobutanal + NAD+ + H2O <=> 4-Trimethylammoniobutanoate + NADH + H+ (R03283, EC 1.2.1.3). Catalysed by aldehyde dehydrogenase (NAD+): CE143_18655.
